Fatty acid beta-oxidation in Noviherbaspirillum autotrophicum

Class: Lipid metabolism. Proteins placed by automatic annotation (unreviewed entries).

Member: 3-hydroxyacyl-CoA dehydrogenase (EC 1.1.1.35). Genes: TSA66_21325 (A0A0C1Y7B7), TSA66_02060 (A0A0C2BPF4), TSA66_15970 (A0A0C2BPI2)
  a (3S)-3-hydroxyacyl-CoA + NAD(+) = a 3-oxoacyl-CoA + NADH + H(+) [RHEA:22432]
Other members. Genes: TSA66_02830 (A0A0C2BJ36), TSA66_03955 (A0A0C2BQ14)
